Pathway: Taurine and hypotaurine metabolism - Octopus sinensis (East Asian common octopus)
KEGG pathway osn00430
Organism: Octopus sinensis (East Asian common octopus) (Eukaryotes > Animals > other Protostomes > Mollusks)
Derived from the reference map by orthology, which does not show that the pathway is active here.
Class: Metabolism > Metabolism of other amino acids

[Reactions]
- L-Cysteine => 3-Sulfino-L-alanine. L-Cysteine + Oxygen <=> 3-Sulfino-L-alanine (R00893, EC 1.13.11.20). Catalysed by cysteine dioxygenase: 115219906.
- L-Cysteate => Taurine. L-Cysteate <=> Taurine + CO2 (R01682, EC 4.1.1.15, 4.1.1.29). Catalysed by glutamate decarboxylase: 115220799; sulfinoalanine decarboxylase / aspartate 1-decarboxylase: 115213455.
- Taurine => 5-L-Glutamyl-taurine. (5-L-Glutamyl)-peptide + Taurine <=> Peptide + 5-L-Glutamyl-taurine (R01687, EC 2.3.2.2). Catalysed by gamma-glutamyltranspeptidase / glutathione hydrolase / leukotriene-C4 hydrolase: 115210748, 115221267, 115224234.
- Taurine => Taurocholate. Choloyl-CoA + Taurine <=> CoA + Taurocholate (R03720, EC 2.3.1.65). Catalysed by bile acid-CoA:amino acid N-acyltransferase: 115226141, 115226175, 115232312, 115232313.
- 3-Sulfino-L-alanine => Hypotaurine. 3-Sulfino-L-alanine <=> Hypotaurine + CO2 (R02466, EC 4.1.1.15, 4.1.1.29). Catalysed by glutamate decarboxylase: 115220799; sulfinoalanine decarboxylase / aspartate 1-decarboxylase: 115213455.
- Hypotaurine => Taurine. Hypotaurine + NADPH + H+ + Oxygen <=> Taurine + NADP+ + H2O (R12959, EC 1.8.1.-). Catalysed by dimethylaniline monooxygenase (N-oxide forming) / hypotaurine monooxygenase: 115230775.
- Cysteamine => Hypotaurine. Cysteamine + Oxygen <=> Hypotaurine (R02467, EC 1.13.11.19). Catalysed by cysteamine dioxygenase: 115229697, 115231080.

[Compounds on the reference map, across all species]
Pyruvate; Acetyl-CoA; L-Glutamate; 2-Oxoglutarate; Acetate; L-Alanine; Acetaldehyde; Sulfite; L-Cysteine; Acetyl phosphate; Taurine; L-Cysteate; Hypotaurine; Sulfoacetaldehyde; 3-Sulfino-L-alanine; Cysteamine; Taurocyamine; N-Phosphotaurocyamine; Taurocholate; 2-Hydroxyethanesulfonate; 5-L-Glutamyl-taurine; Aminoacetaldehyde; Sulfoacetate; Sulfoacetyl-CoA

[Related pathways]
- Cysteine and methionine metabolism; Glutathione metabolism; Pyruvate metabolism; Sulfur metabolism
